Nucleotides and nucleic acids in Limnoraphis robusta CS 951
Subsystem of EMBL GEMs Limnoraphis robusta CS 951, a genome-scale metabolic model of Limnoraphis robusta CS 951. It holds 4 reactions and 1 gene.
The model file names no subsystems; reactions are grouped by the subsystem or pathway that their identifiers have in BiGG, VMH, KEGG or MetaCyc, so a group may be only a fragment of its pathway.

1. 3  nucleotidase  3  AMP (3NUCLE1), EC 3.1.3.6
   H2O + 3'-AMP => Adenosine + Phosphate  (cytosol)
   Genes: WP_046281164.1

2. 3  nucleotidase  3  UMP (3NUCLE2), EC 3.1.3.6
   H2O + 3'-UMP => Phosphate + Uridine  (cytosol)
   Genes: WP_046281164.1

3. 3  nucleotidase  3  cMP (3NUCLE3), EC 3.1.3.6
   H2O + 3'-cmp => Cytidine + Phosphate  (cytosol)
   Genes: WP_046281164.1

4. 3  nucleotidase  guanosine 3  phosphate (3NUCLE4), EC 3.1.3.6
   H2O + 3'-GMP => Guanosine + Phosphate  (cytosol)
   Genes: WP_046281164.1